Lipopolysaccharide biosynthesis in Candidatus Babela massiliensis
Subsystem of KBase model GCF_000513475.1, a genome-scale metabolic model of Candidatus Babela massiliensis. It holds 18 reactions.
The model file names no subsystems; reactions are grouped by the subsystem or pathway that their identifiers have in BiGG, VMH, KEGG or MetaCyc, so a group may be only a fragment of its pathway.

reaction | equation | compartment | EC | gene rule | PMID
D-glycero-beta-D-manno-heptose-7-phosphate aldose-ketose-isomerase | Sedoheptulose7-phosphate => D-Glycero-D-manno-heptose7-phosphate | cytosol | 5.3.1.28 | - | -
ATP:D-glycero-beta-D-manno-heptose 7-phosphate 1-phosphotransferase | ATP + D-Glycero-D-manno-heptose7-phosphate => ADP + H+ + D-Glycero-D-manno-heptose1-7-bisphosphate | cytosol | 2.7.1.167 | - | -
D-glycero-beta-D-manno-heptose 1,7-bisphosphate 7-phosphohydrolase | H2O + D-Glycero-D-manno-heptose1-7-bisphosphate => Phosphate + D-Glycero-D-manno-heptose1-phosphate | cytosol | 3.1.3.82 | - | -
ATP:D-glycero-beta-D-manno-heptose 1-phosphate adenylyltransferase | ATP + D-Glycero-D-manno-heptose1-phosphate => PPi + ADP-D-glycero-D-manno-heptose | cytosol | 2.7.7.70 | - | -
ADP-D-glycero-D-manno-heptose 6-epimerase | ADP-D-glycero-D-manno-heptose => ADP-L-glycero-D-manno-heptose | cytosol | 5.1.3.20 | - | -
(R)-3-Hydroxytetradecanoly-[acyl-carrier-protein]:UDP-N-acetyl-glucosamine 3-O-(3-hydroxytetradecanoyl)transferase | UDP-N-acetylglucosamine + H+ + HMA => UDP-3-O-(beta-hydroxymyristoyl)-N-acetylglucosamine + ACP | cytosol | 2.3.1.129 | - | -
UDP-3-O-[(3R)-3-hydroxymyristoyl]-N-acetylglucosamine amidohydrolase | H2O + UDP-3-O-(beta-hydroxymyristoyl)-N-acetylglucosamine => Acetate + UDP-3-O-(beta-hydroxymyristoyl)-D-glucosamine | cytosol | 3.5.1.108 | - | -
(3R)-3-hydroxymyristoyl-[acyl-carrier protein]:UDP-3-O-[(3R)-3-hydroxymyristoyl]-alpha-D-glucosamine N-acetyltransferase | UDP-3-O-(beta-hydroxymyristoyl)-D-glucosamine + HMA => UDP-2,3-bis(3-hydroxytetradecanoyl)glucosamine + ACP | cytosol | 2.3.1.191 | - | -
UDP-2,3-bis[(3R)-3-hydroxymyristoyl]-alpha-D-glucosamine 2,3-bis[(3R)-3-hydroxymyristoyl]-beta-D-glucosaminyl 1-phosphate phosphohydrolase | H2O + UDP-2,3-bis(3-hydroxytetradecanoyl)glucosamine => 2 H+ + UMP + Lipid X | cytosol | 3.6.1.54 | - | -
UDP-2,3-bis(3-hydroxytetradecanoyl)glucosamine:2,3-bis-(3-hydroxytetradecanoyl)-alpha-D-glucosaminyl-1-phosphate 2,3-bis(3-hydroxytetradecanoyl)-glucosaminyltransferase | UDP-2,3-bis(3-hydroxytetradecanoyl)glucosamine + Lipid X => UDP + Lipid A disaccharide | cytosol | 2.4.1.182 | - | -
ATP:2,3,2',3'-tetrakis(3-hydroxytetradecanoyl)-D-glucosaminyl-beta-D-1,6-glucosaminyl-alpha-phosphate 4-O'-phosphotransferase | ATP + Lipid A disaccharide => ADP + H+ + Lipid IV(A) | cytosol | 2.7.1.130 | - | -
CMP-3-deoxy-D-manno-oct-2-ulosonate:lipid IVA 3-deoxy-D-manno-oct-2-ulosonate transferase | CMP-KDO + Lipid IV(A) => CMP + H+ + KDO-lipid IV(A) | cytosol | 2.4.99.12 | - | -
CMP-3-deoxy-D-manno-oct-2-ulosonate:(KDO)-lipid IVA 3-deoxy-D-manno-oct-2-ulosonate transferase | CMP-KDO + KDO-lipid IV(A) => CMP + H+ + kdo2-lipid iva | cytosol | 2.4.99.13 | - | -
Endotoxin Synthesis (lauroyl transferase) | kdo2-lipid iva + Dodecanoyl-ACP => Lauroyl-KDO2-lipid IV(A) + ACP | cytosol | 2.3.1.-, 2.3.1.241 | - | -
Endotoxin Synthesis (myristoyl transferase) | Lauroyl-KDO2-lipid IV(A) + Myristoyl-ACP => kdo2-lipid a + ACP | cytosol | 2.3.1.- | - | -
phosphoenolpyruvate:D-arabinose-5-phosphate C-(1-carboxyvinyl)transferase (phosphate-hydrolysing, 2-carboxy-2-oxoethyl-forming) | H2O + Phosphoenolpyruvate + D-Arabinose5-phosphate => Phosphate + 3-Deoxy-D-manno-octulosonate8-phosphate | cytosol | 2.5.1.55, 4.1.2.16 | - | -
3-Deoxy-D-manno-octulosonate-8-phosphate 8-phosphohydrolase | H2O + 3-Deoxy-D-manno-octulosonate8-phosphate => Phosphate + KDO | cytosol | 3.1.3.45 | - | -
CTP:3-deoxy-D-manno-octulosonate cytidylyltransferase | CTP + KDO => PPi + H+ + CMP-KDO | cytosol | 2.7.7.38 | - | -